# Solute transport > carrier-mediated transport > manganese/calcium cation transporter (BICAT)

Organism: Durio zibethinus
Source: MapMan bin assignment (PLAZA 5.0)

Genes assigned to this bin (7):
Duzib068G0240 Duzib106G1207 Duzib151G0345 Duzib177G0876 Duzib205G1268 Duzib248G0223 Duzib251G0949

Identifier: 24.2.20
Parent bin: Solute transport > carrier-mediated transport
